EMBL GEMs Mycoplasma cricetuli ATCC 35279, a genome-scale metabolic model of Mycoplasma cricetuli ATCC 35279: subsystems with one or two reactions
The model file names no subsystems; reactions are grouped by the subsystem or pathway that their identifiers have in BiGG, VMH, KEGG or MetaCyc, so a group may be only a fragment of its pathway.

1. Adenylate kinase (Inorganic triphosphate), EC 2.7.4.3
   AMP + Inorganic triphosphate <-> ADP + Diphosphate  (cytosol)
   Genes: WP_025755389.1
2. CTP synthase  NH3, EC 6.3.4.2
   ATP + Ammonium + UTP -> ADP + CTP + 2 H+ + Phosphate  (cytosol)
   Genes: WP_025755670.1
Subsystem: Nucleotide Metabolism

1. Adenylate kinase (d form)
   DAMP + DATP <-> 2 DADP  (cytosol)
   Genes: WP_025755389.1
Subsystem: Nucleotides

1. Pyruvate dehydrogenase (dihydrolipoamide dehydrogenase) reversible, EC 1.8.1.4
   NAD+ + Dihydrolipoamide -> H+ + NADH + Lipoamide  (cytosol)
   Genes: WP_025755360.1 or WP_025755716.1
2. Oxoglutarate dehydrogenase (lipoamide), EC 1.2.4.2
   2-Oxoglutarate + H+ + Lipoamide <-> CO2 + S Succinyldihydrolipoamide  (cytosol)
Subsystem: TCA cycle

1. Adenosine 5'-phosphosulfate reductase;, EC 1.8.4.10
   Adenosine 5'-phosphosulfate + Reduced thioredoxin -> AMP + 2 H+ + Sulfite + Oxidized thioredoxin  (cytosol)
Subsystem: Sulfur metabolism

1. Asparagine synthetase, EC 6.3.1.1
   L-Aspartate + ATP + Ammonium -> AMP + L-Asparagine + H+ + Diphosphate  (cytosol)
   Genes: WP_025755488.1
2. Aspartate transaminase, EC 2.6.1.1
   2-Oxoglutarate + L-Aspartate <-> L-Glutamate + Oxaloacetate  (cytosol)
Subsystem: Alanine and Aspartate Metabolism

1. L-allo-threonine dehydrogenase, EC 1.1.1.381
   L-Allo-threonine + NADP+ <-> L-2-Amino-3-oxobutanoate + H+ + NADPH  (cytosol)
Subsystem: Threonine and Lysine Metabolism

1. Benzoate CoA ligase, EC 6.2.1.25
   ATP + CoA + 4 H+ + Benzoate -> AMP + Diphosphate + Benzoyl-CoA  (cytosol)
2. Benzoylsuccinyl-CoA thiolase
   CoA + 4 H+ + O-Succinylbenzoyl-CoA <-> Succinyl-CoA + Benzoyl-CoA  (cytosol)
Subsystem: Aromatic Compound degradation

1. Carbamate kinase, EC 2.7.2.2
   ATP + CO2 + Ammonium <-> ADP + Carbamoyl phosphate + 2 H+  (cytosol)
2. Nitrite reductase (NADH)
   4 H+ + 3 NADH + Nitrite -> H2O + 3 NAD+ + Ammonium hydroxide  (cytosol)
Subsystem: Nitrogen metabolism

1. Deoxyadenosine kinase, EC 2.7.1.76
   ATP + Deoxyadenosine -> ADP + DAMP + H+  (cytosol)
Subsystem: Purine metabolism

1. D Fructose 1 phosphate D glyceraldehyde 3 phosphate lyase, EC 4.1.2.13
   D-Fructose 1-phosphate <-> Dihydroxyacetone phosphate + D-Glyceraldehyde  (cytosol)
   Genes: WP_025755499.1
Subsystem: Fructose and mannose metabolism

1. Fe-enterobactin transport via ton system (extracellular)
   Fe-enterobactin [extracellular space] + H+ [periplasm] -> H+ [cytosol] + Fe-enterobactin [periplasm]
2. Salmochelin S4 Fe III transport via ton system extracellular
   H+ [periplasm] + Salmochelin-S4-Fe-III [extracellular space] -> H+ [cytosol] + Salmochelin-S4-Fe-III [periplasm]
Subsystem: Transport, Outer Membrane

1. Glycine-cleavage complex, EC 1.4.4.2
   Glycine + H+ + Lipoylprotein -> CO2 + S Aminomethyldihydrolipoylprotein  (cytosol)
Subsystem: Glycine, serine and threonine metabolism

1. Glycine cleavage complex, EC 2.1.2.10
   5,6,7,8-Tetrahydrofolate + S Aminomethyldihydrolipoylprotein -> 5,10-Methylenetetrahydrofolate + Ammonium + Dihydrolipolprotein  (cytosol)
Subsystem: One carbon pool by folate

1. Glycine hydroxymethyltransferase, reversible, EC 2.1.2.1
   L-Serine + 5,6,7,8-Tetrahydrofolate <-> Glycine + H2O + 5,10-Methylenetetrahydrofolate  (cytosol)
   Genes: WP_025755288.1
2. Glycine C-acetyltransferase, EC 2.3.1.37
   Acetyl-CoA + Glycine <-> L-2-Amino-3-oxobutanoate + CoA  (cytosol)
Subsystem: Glycine and Serine Metabolism

1. Glycogen hydrolysis by samylases
   1124 H2O + Glycogen (n=1500 repeat units) (glc alpha 1,4/6 glc) -> 750 D-Glucose + 375 Maltose  (extracellular space)
   Genes: WP_025755177.1
Subsystem: Glycogen Metabolism

1. Indole 3 pyruvate decarboxylase, EC 4.1.1.74
   H+ + Indolepyruvate <-> CO2 + Indole 3 acetaldehyde  (cytosol)
Subsystem: Tyrosine, Tryptophan, and Phenylalanine Metabolism

1. Alpha glucosidase, EC 3.2.1.20
   H2O + Maltose -> 2 D-Glucose  (cytosol)
   Genes: WP_025755368.1 or WP_025755664.1
2. Maltose phosphorylase, EC 2.4.1.8
   Maltose + Phosphate -> D-Glucose + Beta D Glucose 1 phosphate  (cytosol)
   Genes: WP_025755367.1
Subsystem: Starch and sucrose metabolism

1. 2C-methyl-D-erythritol 2,4 cyclodiphosphate dehydratase
   2-C-methyl-D-erythritol 2,4-cyclodiphosphate + H+ -> 1-hydroxy-2-methyl-2-(E)-butenyl 4-diphosphate + H2O  (cytosol)
Subsystem: Polyprenyl Metabolism

1. Maltodextrin glucosidase  dextrin
   2 H2O + Dextrin -> 2 D-Glucose  (cytosol)
   Genes: WP_025755664.1
2. B phosphoglucomutase, EC 5.4.2.6
   Beta D glucose 6 phosphate <-> Beta D Glucose 1 phosphate  (cytosol)
   Genes: WP_025755366.1
Subsystem: Carbohydrates and related molecules

1. Mannitol dehydrogenase (fructose), EC 1.1.1.67
   NAD+ + D-Mannitol -> D-Fructose + H+ + NADH  (cytosol)
2. Mannitol dehydrogenase, EC 1.1.1.255
   NAD+ + D-Mannitol <-> H+ + D-Mannose + NADH  (cytosol)
Subsystem: Mannitol Metabolism

1. 5,10-methylenetetrahydrofolate reductase (FADH2), EC 1.7.99.5
   FADH2 + H+ + 5,10-Methylenetetrahydrofolate -> 5-Methyltetrahydrofolate + FAD  (cytosol)
Subsystem: Vitamins and Cofactor Biosynthesis

1. Nicotinate-mononucleotide adenylyltransferase, EC 6.3.5.1
   ATP + Deamino-NAD+ + L-Glutamine + H2O -> AMP + L-Glutamate + H+ + NAD+ + Diphosphate  (cytosol)
   Genes: WP_025755453.1
2. Purine nucleoside phosphorylase, EC 2.4.2.1
   Phosphate + N Ribosylnicotinamide C11H15N2O5 <-> H+ + Nicotinamide + Alpha-D-Ribose 1-phosphate  (cytosol)
   Genes: WP_025755719.1
Subsystem: NAD Metabolism

1. NH4OH dissociation
   H+ + Ammonium hydroxide <-> H2O + Ammonium  (cytosol)
Subsystem: Other Amino Acid Metabolism

1. Nucleoside-triphosphatase (ATP), EC 3.6.4.9
   ATP + H2O -> ADP + H+ + Phosphate  (cytosol)
   Genes: WP_025755259.1 or WP_025755382.1 or WP_025755436.1
2. ATP maintenance requirement, EC 3.6.1.15, 3.6.1.3, 3.6.1.5
   ATP + H2O -> ADP + H+ + Phosphate  (cytosol)
   Genes: none (spontaneous)
Subsystem: Biomass and maintenance functions

1. 2-ketoglutarate ferredoxin oxidoreductase
   2-Oxoglutarate + CoA + Ferredoxin (oxidized form 4:2) -> CO2 + H+ + Succinyl-CoA + Ferredoxin (reduced form 4:2)  (cytosol)
Subsystem: Central Metabolism

1. Inorganic diphosphatase, EC 3.6.1.1
   H2O + Diphosphate -> H+ + 2 Phosphate  (cytosol)
   Genes: WP_025755484.1
2. Inorganic triphosphatase, EC 3.6.1.25
   H2O + Inorganic triphosphate -> H+ + Phosphate + Diphosphate  (cytosol)
Subsystem: Anaplerotic Reactions

1. Phosphoribosylpyrophosphate synthetase, EC 2.7.6.1
   ATP + Alpha-D-Ribose 5-phosphate <-> AMP + H+ + 5-Phospho-alpha-D-ribose 1-diphosphate  (cytosol)
   Genes: WP_025755146.1
Subsystem: Histidine metabolism

1. Pyridoxine oxidase, EC 1.4.3.5
   O2 + Pyridoxine -> Hydrogen peroxide + Pyridoxal  (cytosol)
Subsystem: Vitamin B6 metabolism

1. Pyrimidine-nucleoside phosphorylase (cytosine), EC 2.4.2.2
   Cytosine + Alpha-D-Ribose 1-phosphate -> Cytidine + Phosphate  (cytosol)
   Genes: WP_025755718.1
Subsystem: Pyrimidine metabolism

1. Sucrose transport in via ABC transport
   ATP [cytosol] + H2O [cytosol] + Sucrose [extracellular space] -> ADP [cytosol] + H+ [cytosol] + Phosphate [cytosol] + Sucrose [cytosol]
Subsystem: SUC transport

1. L-allo-Threonine Aldolase, EC 4.1.2.5
   L-Allo-threonine -> Acetaldehyde + Glycine  (cytosol)
   Genes: WP_025755288.1
2. Threonine aldolase, EC 4.1.2.5
   L-Threonine -> Acetaldehyde + Glycine  (cytosol)
   Genes: WP_025755288.1
Subsystem: Glycine, serine, alanine, and threonine metabolism

1. Tryptophan transaminase, EC 2.6.1.27
   2-Oxoglutarate + L-Tryptophan <-> L-Glutamate + Indolepyruvate  (cytosol)
   Genes: WP_025755279.1
Subsystem: Tryptophan metabolism

1. Urease, EC 3.5.1.5
   2 H+ + H2O + Urea -> CO2 + 2 Ammonium  (cytosol)
Subsystem: UREA CYCLE